Organism: Aureobasidium pullulans EXF-150. Proteins placed by automatic annotation (unreviewed entries).

Member: ribonucleoside-diphosphate reductase (EC 1.17.4.1). Genes: M438DRAFT_395023 (A0A074XRB4)
  a 2'-deoxyribonucleoside 5'-diphosphate + [thioredoxin]-disulfide + H2O = a ribonucleoside 5'-diphosphate + [thioredoxin]-dithiol [RHEA:23252]

Pathway: DNA replication (genetic information processing) in Aureobasidium pullulans EXF-150.
